L-phenylalanine degradation in Tenacibaculum holothuriorum

Class: Amino-acid degradation. Proteins placed by automatic annotation (unreviewed entries).

Other members. Genes: WH52_01505 (A0A1Y2PHZ3)
